L-lysine degradation via saccharopine pathway in Rodentolepis nana

Class: Amino-acid degradation. Proteins placed by automatic annotation (unreviewed entries).

Other members. Genes: HNAJ_LOCUS708 (A0A0R3T1F9)
